Organism: Sulfurimonas gotlandica GD1. Proteins placed by automatic annotation (unreviewed entries).

Sub-pathway: 7,8-dihydroneopterin triphosphate from GTP
Step 1 of 1: GTP cyclohydrolase I (EC 3.5.4.16). Genes: folE (SMGD1_1228, B6BGW8)
  GTP + H2O = 7,8-dihydroneopterin 3'-triphosphate + formate + H(+) [RHEA:17473]

Pathway: 7,8-dihydroneopterin triphosphate biosynthesis (cofactor biosynthesis) in Sulfurimonas gotlandica GD1.
